# Arginine biosynthesis - Zunongwangia profunda
KEGG pathway zpr00220
Organism: Zunongwangia profunda (Prokaryotes > Bacteria > Bacteroidota > Zunongwangia)
The steps and any description are KEGG's general ones. This genome's genes are matched to them by orthology.
Class: Metabolism > Amino acid metabolism

Ornithine-ammonia cycle (module M00978, partly present):
1. Ammonia => L-Glutamine. ATP + L-Glutamate + Ammonia <=> ADP + Orthophosphate + L-Glutamine (R00253, EC 6.3.1.2). Catalysed by glutamine synthetase: ZPR_3154, ZPR_3155.
2. L-Glutamine => Carbamoyl phosphate. 2 ATP + L-Glutamine + HCO3- + H2O <=> 2 ADP + Orthophosphate + L-Glutamate + Carbamoyl phosphate (R00575, EC 6.3.5.5). Catalysed by carbamoyl-phosphate synthase large subunit: ZPR_2048; carbamoyl-phosphate synthase small subunit: ZPR_3848.
3. Carbamoyl phosphate => L-Citrulline. Reaction R01398. No gene is listed for this step.
4. L-Citrulline => N-(L-Arginino)succinate. ATP + L-Citrulline + L-Aspartate <=> AMP + Diphosphate + N-(L-Arginino)succinate (R01954, EC 6.3.4.5). Catalysed by argininosuccinate synthase: ZPR_2797.
5. N-(L-Arginino)succinate => L-Arginine. Reaction R01086. No gene is listed for this step.
6. L-Arginine => CO2 + Ammonia. Reaction R13308. No gene is listed for this step.

Further reactions:
- N-Acetyl-L-glutamate 5-phosphate => N-Acetyl-L-glutamate 5-semialdehyde. N-Acetyl-L-glutamate 5-semialdehyde + Orthophosphate + NADP+ <=> N-Acetyl-L-glutamate 5-phosphate + NADPH + H+ (R03443, EC 1.2.1.38). Catalysed by N-acetyl-gamma-glutamyl-phosphate reductase: ZPR_2796.
- N-Acetyl-L-glutamate 5-semialdehyde => N-Acetylornithine. N-Acetylornithine + 2-Oxoglutarate <=> N-Acetyl-L-glutamate 5-semialdehyde + L-Glutamate (R02283, EC 2.6.1.11). Catalysed by acetylornithine/N-succinyldiaminopimelate aminotransferase: ZPR_2794, ZPR_1670.
- L-Glutamate <=> Ammonia. L-Glutamate + NAD+ + H2O <=> 2-Oxoglutarate + Ammonia + NADH + H+ (R00243, EC 1.4.1.3). Catalysed by glutamate dehydrogenase (NAD(P)+): ZPR_2208.
- L-Glutamate <=> Ammonia. L-Glutamate + NADP+ + H2O <=> 2-Oxoglutarate + Ammonia + NADPH + H+ (R00248, EC 1.4.1.3, 1.4.1.4). Catalysed by glutamate dehydrogenase (NAD(P)+): ZPR_2208; glutamate dehydrogenase (NADP+): ZPR_0160.
- L-Glutamine => Ammonia. L-Glutamine + H2O <=> L-Glutamate + Ammonia (R00256, EC 3.5.1.2, 6.3.5.5). Catalysed by glutaminase: ZPR_3778; carbamoyl-phosphate synthase large subunit: ZPR_2048; carbamoyl-phosphate synthase small subunit: ZPR_3848.
- 2-Oxoglutarate => L-Glutamate. L-Aspartate + 2-Oxoglutarate <=> Oxaloacetate + L-Glutamate (R00355, EC 2.6.1.1). Catalysed by aspartate aminotransferase: ZPR_0939, ZPR_3742.
